# Pinene, camphor and geraniol degradation - Vibrio sp. EJY3
KEGG pathway vej00907
Organism: Vibrio sp. EJY3 (Prokaryotes > Bacteria > other Gammaproteobacteria > Vibrio)
The steps and any description are KEGG's general ones. This genome's genes are matched to them by orthology.
Class: Metabolism > Metabolism of terpenoids and polyketides

[Reactions]
  3-Hydroxy-3-(4-methylpent-3-en-1-yl)glutaryl-CoA => 7-Methyl-3-oxo-6-octenoyl-CoA. 3-Hydroxy-3-(4-methylpent-3-en-1-yl)glutaryl-CoA <=> 7-Methyl-3-oxo-6-octenoyl-CoA + Acetate (R08090, EC 4.1.3.4). Catalysed by hydroxymethylglutaryl-CoA lyase: VEJY3_18521, VEJY3_20641.
  7-Methyl-3-oxo-6-octenoyl-CoA => 5-Methylhex-4-enoyl-CoA. 7-Methyl-3-oxo-6-octenoyl-CoA + CoA <=> 5-Methylhex-4-enoyl-CoA + Acetyl-CoA (R08091, EC 2.3.1.16). Catalysed by acetyl-CoA acyltransferase: fadA (VEJY3_00135), fadI (VEJY3_11380).
  (2E)-5-Methylhexa-2,4-dienoyl-CoA => 3-Hydroxy-5-methylhex-4-enoyl-CoA. (2E)-5-Methylhexa-2,4-dienoyl-CoA + H2O <=> 3-Hydroxy-5-methylhex-4-enoyl-CoA (R08093, EC 4.2.1.17). Catalysed by 3-hydroxyacyl-CoA dehydrogenase / enoyl-CoA hydratase / 3-hydroxybutyryl-CoA epimerase: fadJ (VEJY3_11375); 3-hydroxyacyl-CoA dehydrogenase / enoyl-CoA hydratase / 3-hydroxybutyryl-CoA epimerase / enoyl-CoA isomerase: fadB (VEJY3_00140).
  3-Hydroxy-5-methylhex-4-enoyl-CoA => 5-Methyl-3-oxo-4-hexenoyl-CoA. 3-Hydroxy-5-methylhex-4-enoyl-CoA + NAD+ <=> 5-Methyl-3-oxo-4-hexenoyl-CoA + NADH + H+ (R08094, EC 1.1.1.35). Catalysed by 3-hydroxyacyl-CoA dehydrogenase / enoyl-CoA hydratase / 3-hydroxybutyryl-CoA epimerase: fadJ; 3-hydroxyacyl-CoA dehydrogenase / enoyl-CoA hydratase / 3-hydroxybutyryl-CoA epimerase / enoyl-CoA isomerase: fadB.
  5-Methyl-3-oxo-4-hexenoyl-CoA => 3-Methylcrotonyl-CoA. 5-Methyl-3-oxo-4-hexenoyl-CoA + CoA <=> 3-Methylcrotonyl-CoA + Acetyl-CoA (R08095, EC 2.3.1.16). Catalysed by acetyl-CoA acyltransferase: fadA, fadI.
  cis-2-Methyl-5-isopropylhexa-2,5-dienoyl-CoA => 3-Hydroxy-2,6-dimethyl-5-methylene-heptanoyl-CoA. cis-2-Methyl-5-isopropylhexa-2,5-dienoyl-CoA + H2O <=> 3-Hydroxy-2,6-dimethyl-5-methylene-heptanoyl-CoA (R06411, EC 4.2.1.17). Catalysed by 3-hydroxyacyl-CoA dehydrogenase / enoyl-CoA hydratase / 3-hydroxybutyryl-CoA epimerase: fadJ; 3-hydroxyacyl-CoA dehydrogenase / enoyl-CoA hydratase / 3-hydroxybutyryl-CoA epimerase / enoyl-CoA isomerase: fadB.
  trans-2-Methyl-5-isopropylhexa-2,5-dienoyl-CoA => 3-Hydroxy-2,6-dimethyl-5-methylene-heptanoyl-CoA. trans-2-Methyl-5-isopropylhexa-2,5-dienoyl-CoA + H2O <=> 3-Hydroxy-2,6-dimethyl-5-methylene-heptanoyl-CoA (R06412, EC 4.2.1.17). Catalysed by 3-hydroxyacyl-CoA dehydrogenase / enoyl-CoA hydratase / 3-hydroxybutyryl-CoA epimerase: fadJ; 3-hydroxyacyl-CoA dehydrogenase / enoyl-CoA hydratase / 3-hydroxybutyryl-CoA epimerase / enoyl-CoA isomerase: fadB.
